Organism: Catellatospora chokoriensis. Proteins placed by automatic annotation (unreviewed entries).

Sub-pathway: L-cysteine from L-homocysteine and L-serine
Step 1 of 2: cystathionine beta-synthase (EC 4.2.1.22). Genes: Cch02nite_20070 (A0A8J3K167)
  L-homocysteine + L-serine = L,L-cystathionine + H2O [RHEA:10112]

Pathway: L-cysteine biosynthesis (amino-acid biosynthesis) in Catellatospora chokoriensis.
